Organism: Rattus norvegicus (translated from human by orthology)
Evidence: text mining, prediction, high-throughput screens or automatic expansion of pathway diagrams; not curated as such by hand

Text-mined or predicted regulation:
1. Gata2 (Endothelial transcription factor GATA-2) regulates transcription of [this gene product] [PAZAR, DoRothEA confidence D; PMID 21808000]
2. Tal1 regulates transcription of [this gene product] [PAZAR, DoRothEA confidence D; PMID 21795385]
3. Transcription factors without a cited paper, each regulates transcription of [this gene product]: A0A0G2K7Q3 [ARACNe-GTEx, ReMap, DoRothEA confidence C]; A0A8I5ZMQ8 [ARACNe-GTEx, PAZAR, DoRothEA confidence D]; Ets1, Foxa1, Foxp1, Gata3, Hnf4a, Mitf, Spi1, Tfap2c [PAZAR, DoRothEA confidence D]; Fos [JASPAR, PAZAR, DoRothEA confidence C]; Fosl1 [HOCOMOCO, JASPAR, ReMap, DoRothEA confidence C]

Target: Phactr4
Identifier: A0A8I6AJP4